A KEGG organism pathway
Organism: Rhinopithecus roxellana (golden snub-nosed monkey) (Eukaryotes > Animals > Mammals > Primates)
Derived from the reference map by orthology, which does not show that the pathway is active here.

Genes:
  NEU1 (104678128): sialidase-1 isoform X1 [K01186; EC 3.2.1.18]
  NEU4 (104673073): sialidase-4 isoform X1 [K12357; EC 3.2.1.18]
  NEU3 (104665109): sialidase-3 isoform X3 [K12357; EC 3.2.1.18]
  NEU2 (104654058): sialidase-2 [K12357; EC 3.2.1.18]
  GLB1 (104669852): LOW QUALITY PROTEIN: beta-galactosidase [K12309; EC 3.2.1.23]
  HEXB (104662302): beta-hexosaminidase subunit beta [K12373; EC 3.2.1.52]
  HEXA (104663554): beta-hexosaminidase subunit alpha isoform X4 [K12373; EC 3.2.1.52]
  HEXD (104654994): hexosaminidase D isoform X2 [K14459; EC 3.2.1.52]
  MAN2C1 (104676996): alpha-mannosidase 2C1 isoform X1 [K01191; EC 3.2.1.24]
  MAN2B1 (104661102): lysosomal alpha-mannosidase isoform X1 [K12311; EC 3.2.1.24]
  MAN2B2 (104667558): epididymis-specific alpha-mannosidase [K12312; EC 3.2.1.24]
  MANBA (104662318): beta-mannosidase isoform X1 [K01192; EC 3.2.1.25]
  ENGASE (104677034): cytosolic endo-beta-N-acetylglucosaminidase isoform X1 [K01227; EC 3.2.1.96]
  FUCA2 (104661849): plasma alpha-L-fucosidase isoform X1 [K01206; EC 3.2.1.51]
  FUCA1 (104656120): LOW QUALITY PROTEIN: tissue alpha-L-fucosidase [K01206; EC 3.2.1.51]
  AGA (104678731): N(4)-(beta-N-acetylglucosaminyl)-L-asparaginase isoform X1 [K01444; EC 3.5.1.26]
  GBA1 (104659599): lysosomal acid glucosylceramidase isoform X1 [K01201; EC 3.2.1.45]
  GBA2 (104672453): non-lysosomal glucosylceramidase isoform X3 [K17108; EC 3.2.1.45]

The pathway described above: Other glycan degradation - Rhinopithecus roxellana (golden snub-nosed monkey)
KEGG pathway rro00511
Class: Metabolism > Glycan biosynthesis and metabolism

Related pathways:
  N-Glycan biosynthesis; Glycosphingolipid biosynthesis - ganglio series
